# Trueperella pyogenes TP4

Carbohydrate-active enzymes of this genome, by CAZy family (locus or protein name [GenBank protein]).
Taxonomy ID: 1661
Lineage: cellular organisms; Bacteria; Bacillati; Actinomycetota; Actinomycetes; Actinomycetales; Actinomycetaceae; Trueperella
Glycoside Hydrolases (GH) in 40 proteins; GlycosylTransferases (GT) in 27 proteins; Carbohydrate Esterases (CE) in 2 proteins; Carbohydrate-Binding Modules (CBM) in 12 proteins

GH2 (5): EBQ10_09030 [AZR07909.1]; EBQ10_08980 [AZR07405.1]; EBQ10_09070 [AZR07418.1]; EBQ10_09445 [AZR07482.1]; EBQ10_10760 [AZR07713.1]
GH3 (1): EBQ10_10770 [AZR07715.1]
GH4 (1): EBQ10_07625 [AZR07176.1]
GH13 (9): EBQ10_10155 [AZR07610.1]; EBQ10_07795 [AZR07203.1]; EBQ10_10150 (TreS) [AZR07609.1]; EBQ10_04845 [AZR06690.1]; EBQ10_09310 [AZR07460.1]; EBQ10_10105 [AZR07602.1]; EBQ10_05050 [AZR06724.1]; EBQ10_05070 [AZR06728.1]; EBQ10_00930 (TreY) [AZR06000.1]
GH13+CBM48+GH13 (1): EBQ10_00605 (PulA) [AZR05941.1]
GH16 (1): EBQ10_06195 [AZR06925.1]
GH20+CBM32 (1): EBQ10_09065 [AZR07417.1]
GH29 (1): EBQ10_06510 [AZR06983.1]
GH31 (2): EBQ10_04850 [AZR06691.1]; EBQ10_06135 [AZR06913.1]
GH33 (1): EBQ10_03405 [AZR06434.1]
GH33+GH123+CBM32 (1): EBQ10_06315 [AZR06946.1]
GH36 (2): EBQ10_06200 [AZR06926.1]; EBQ10_07435 [AZR07145.1]
GH63 (1): EBQ10_09005 [AZR07407.1]
GH73 (1): EBQ10_03680 [AZR06479.1]
GH77 (1): EBQ10_10660 (MalQ) [AZR07697.1]
GH112 (1): EBQ10_06565 (GnpA) [AZR06993.1]
GH123 (1): EBQ10_05925 (fragment) [AZR06877.1]
GT2 (11): EBQ10_10600 [AZR07688.1]; EBQ10_10575 [AZR07683.1]; EBQ10_10560 [AZR07680.1]; EBQ10_10590 [AZR07686.1]; EBQ10_07675 [AZR07184.1]; EBQ10_04665 [AZR06658.1]; EBQ10_04680 [AZR06661.1]; EBQ10_04530 [AZR06634.1]; EBQ10_04580 [AZR06643.1]; EBQ10_04685 [AZR06662.1]; EBQ10_01310 [AZR06066.1]
GT4 (8): EBQ10_10545 [AZR07677.1]; EBQ10_04570 [AZR06641.1]; EBQ10_04635 [AZR06652.1]; EBQ10_04610 [AZR06647.1]; EBQ10_04625 [AZR06650.1]; EBQ10_01700 (GlgA) [AZR06132.1]; EBQ10_01005 [AZR06010.1]; EBQ10_02620 [AZR06295.1]
GT28 (1): EBQ10_00345 (MurG) [AZR05895.1]
GT35 (1): EBQ10_10185 [AZR07616.1]
GT39 (1): EBQ10_05390 [AZR06782.1]
GT51 (2): EBQ10_06965 [AZR07062.1]; EBQ10_07810 [AZR07205.1]
GT119 (2): EBQ10_00340 [AZR05894.1]; EBQ10_07145 [AZR07090.1]
GTnc (1): EBQ10_04585 [AZR07828.1]
CE9 (1): EBQ10_09870 [AZR07560.1]
CE14 (1): EBQ10_05150 (McA) [AZR06740.1]
CBM32+GH101+CBM32 (1): EBQ10_10235 [AZR07626.1]
CBM32+GH16 (1): EBQ10_07455 [AZR07149.1]
CBM32+GH20+CBM32 (1): EBQ10_10240 [AZR07627.1]
CBM48+GH13 (4): EBQ10_10195 (GlgX) [AZR07618.1]; EBQ10_10140 (GlgB) [AZR07607.1]; EBQ10_00925 (TreZ) [AZR05999.1]; EBQ10_00935 (GlgX) [AZR06001.1]
CBM50 (1): EBQ10_09745 [AZR07536.1]
CBM50+CBM50+CBM50+GH23 (1): EBQ10_00785 [AZR05976.1]